# Photosynthesis > photophosphorylation > photosystem II > photosynthetic acclimation > non-photochemical quenching (NPQ)

Organism: Beta vulgaris subsp. vulgaris
Source: MapMan bin assignment (MapMan store resource 534)

Photosynthesis > photophosphorylation > photosystem II > photosynthetic acclimation > non-photochemical quenching (NPQ) > qE/qZ-type quenching (12):
alg63300.1, bv1_020410_dkjg, bv3_066260_pfys, bv3_066670_zxwn, bv3_067870_rmyp, bv4_076960_rneg, bv4_082310_tafi, bv5_098560_mpcm, bv6_139450_eont, bv8_193080_esym, bv9_203290_yzmh, bv_003210_fkxn

Photosynthesis > photophosphorylation > photosystem II > photosynthetic acclimation > non-photochemical quenching (NPQ) > qH-type antenna quenching (3):
bv4_073450_qmna, bv4_080380_fmwo, bv4_080700_zksa

Identifier: 1.1.1.5.3
Parent bin: Photosynthesis > photophosphorylation > photosystem II > photosynthetic acclimation
Child terms with annotated genes: Photosynthesis > photophosphorylation > photosystem II > photosynthetic acclimation > non-photochemical quenching (NPQ) > qE/qZ-type quenching (12); Photosynthesis > photophosphorylation > photosystem II > photosynthetic acclimation > non-photochemical quenching (NPQ) > qH-type antenna quenching (3)
